GDP-alpha-D-mannose biosynthesis in Aeromonas simiae

Class: Nucleotide-sugar biosynthesis. Proteins placed by automatic annotation (unreviewed entries).

Sub-pathway: GDP-alpha-D-mannose from alpha-D-mannose 1-phosphate (GTP route)
Step 1 of 1: mannose-1-phosphate guanylyltransferase (EC 2.7.7.13). Genes: FE240_12840 (A0A5J6WYW1)
  alpha-D-mannose 1-phosphate + GTP + H(+) = GDP-alpha-D-mannose + diphosphate [RHEA:15229]
